Coenzyme A biosynthesis in Aerococcus agrisoli

Class: Cofactor biosynthesis. Proteins placed by automatic annotation (unreviewed entries).

Sub-pathway: CoA from (R)-pantothenate
Step 1 of 5: pantothenate kinase (EC 2.7.1.33). Genes: coaA (EF384_08395, A0A3N4G258)
  (R)-pantothenate + ATP = (R)-4'-phosphopantothenate + ADP + H(+) [RHEA:16373]
Step 3 of 5: phosphopantothenoylcysteine decarboxylase (EC 4.1.1.36); phosphopantothenate--cysteine ligase (CTP) (EC 6.3.2.5). Genes: coaBC (EF384_08145, A0A3N4G794)
  N-[(R)-4-phosphopantothenoyl]-L-cysteine + H(+) = (R)-4'-phosphopantetheine + CO2 [RHEA:16793]
  (R)-4'-phosphopantothenate + L-cysteine + CTP = N-[(R)-4-phosphopantothenoyl]-L-cysteine + CMP + diphosphate + H(+) [RHEA:19397]
Step 4 of 5: pantetheine-phosphate adenylyltransferase (EC 2.7.7.3). Genes: coaD (EF384_02715, A0A3N4GES0)
  (R)-4'-phosphopantetheine + ATP + H(+) = 3'-dephospho-CoA + diphosphate [RHEA:19801]
Step 5 of 5: dephospho-CoA kinase (EC 2.7.1.24). Genes: coaE (EF384_08260, A0A3N4GW60)
  3'-dephospho-CoA + ATP = ADP + CoA + H(+) [RHEA:18245]
